RNA polymerase - Salinicoccus sp. HZC-1
KEGG pathway sahz03020
Organism: Salinicoccus sp. HZC-1 (Prokaryotes > Bacteria > Bacilli > Salinicoccus)
Derived from the reference map by orthology, which does not show that the pathway is active here.
Only part of this genome's gene assignments is listed here.
Class: Genetic Information Processing > Transcription

Genes:
- rpoB (ACKRAT_13715): DNA-directed RNA polymerase subunit beta [K03043; EC 2.7.7.6]
- rpoC (ACKRAT_13710): DNA-directed RNA polymerase subunit beta' [K03046; EC 2.7.7.6]
- rpoE (ACKRAT_12210): DNA-directed RNA polymerase subunit delta [K03048]
- rpoZ (ACKRAT_05145): DNA-directed RNA polymerase subunit omega [K03060; EC 2.7.7.6]
